# Sulfur relay system - Actimicrobium sp. CCC2.4
KEGG pathway actb04122
Organism: Actimicrobium sp. CCC2.4 (Prokaryotes > Bacteria > Betaproteobacteria > Actimicrobium)
Derived from the reference map by orthology, which does not show that the pathway is active here.
Class: Genetic Information Processing > Folding, sorting and degradation

Ubiquitin and ubiquitin-like proteins (Ubls) are signalling messengers that control many cellular functions, such as cell proliferation, apoptosis, and DNA repair. It is suggested that Ub-protein modification evolved from prokaryotic sulfurtransfer systems. Molybdenum cofactor (Moco) and thiamin are sulfur-containing cofactors whose biosynthesis includes a key sulfur transfer step that uses unique sulfur carrier proteins, MoaD and ThiS. Ubiquitin, MoaD, and ThiS are all structurally related proteins whose C-termini are activated through adenylation by homologous E1-like enzymes. s2T biosynthesis may share similar chemistry with Moco and thiamin synthesis. In Saccharomyces cerevisiae, Urm1 and Uba4 function as part of a ubl protein conjugation system, though they have sequence homology to bacterial sulfur-transfer enzymes and the ability to function in sulfur transfer.

Interactions and regulation (reference wiring, genes placed by orthology)
- Key: -> activation, -| inhibition, => induced expression, =| repressed expression, --- binding, -+- dissociation, ..> indirect effect, -/- lost interaction, ... state change.
- RHM62_10575 [iscS] -> RHM62_05195 [TST]
- RHM62_10575 [iscS] -> RHM62_16670 [tusA]
- moaD --- moeB
- moaD -> moaE
- RHM62_10575 [iscS] -> moeB

Genes
- RHM62_10575: IscS subfamily cysteine desulfurase [K04487; EC 2.8.1.7]
- RHM62_05195: sulfurtransferase [K01011; EC 2.8.1.1, 2.8.1.2]
- RHM62_16670: sulfurtransferase TusA family protein [K04085; EC 2.8.1.-]
- mnmA (RHM62_05320): tRNA 2-thiouridine(34) synthase MnmA [K00566; EC 2.8.1.13]
- moaE (RHM62_08015): molybdopterin synthase catalytic subunit MoaE [K03635; EC 2.8.1.12]
- moaA (RHM62_08535): GTP 3',8-cyclase MoaA [K03639; EC 4.1.99.22]
- moaD (RHM62_08010): molybdopterin converting factor subunit 1 [K03636]
- moeB (RHM62_03015): molybdopterin-synthase adenylyltransferase MoeB [K21029; EC 2.7.7.80]
- moaC (RHM62_18245): cyclic pyranopterin monophosphate synthase MoaC [K03637; EC 4.6.1.17]
- mog (RHM62_13030): molybdopterin adenylyltransferase [K03831; EC 2.7.7.75]
- thiS (RHM62_05090): sulfur carrier protein ThiS [K03154]
